NAD(+) biosynthesis in Oceanispirochaeta crateris

Class: Cofactor biosynthesis. Proteins placed by automatic annotation (unreviewed entries).

Sub-pathway: iminoaspartate from L-aspartate (dehydrogenase route)
Step 1 of 1: aspartate dehydrogenase (EC 1.4.1.21). Genes: nadX (EXM22_12025, A0A5C1QN80)
  L-aspartate + NAD(+) + H2O = oxaloacetate + NH4(+) + NADH + H(+) [RHEA:11788]
  L-aspartate + NADP(+) + H2O = oxaloacetate + NH4(+) + NADPH + H(+) [RHEA:11784]

Sub-pathway: iminoaspartate from L-aspartate (oxidase route)
Step 1 of 1: L-aspartate oxidase (EC 1.4.3.16). Genes: nadB (EXM22_07060, A0A5C1QKB1)
  L-aspartate + O2 = iminosuccinate + H2O2 [RHEA:25876]

Sub-pathway: nicotinate D-ribonucleotide from quinolinate
Step 1 of 1: nicotinate-nucleotide diphosphorylase (carboxylating) (EC 2.4.2.19). Genes: nadC (EXM22_07065, A0A5C1QKN2)
  nicotinate beta-D-ribonucleotide + CO2 + diphosphate = quinolinate + 5-phospho-alpha-D-ribose 1-diphosphate + 2 H(+) [RHEA:12733]

Sub-pathway: deamido-NAD(+) from nicotinate D-ribonucleotide
Step 1 of 1: nicotinate-nucleotide adenylyltransferase (EC 2.7.7.18). Genes: nadD (EXM22_07090, A0A5C1QMI8)
  nicotinate beta-D-ribonucleotide + ATP + H(+) = deamido-NAD(+) + diphosphate [RHEA:22860]

Sub-pathway: NAD(+) from deamido-NAD(+) (L-Gln route)
Step 1 of 1: NAD(+) synthase (glutamine-hydrolyzing) (EC 6.3.5.1). Genes: nadE (EXM22_15155, A0A5C1QTA9)
  deamido-NAD(+) + L-glutamine + ATP + H2O = L-glutamate + AMP + diphosphate + NAD(+) + H(+) [RHEA:24384]

Not placed at a step:
Other members. Genes: nadA (EXM22_04980, A0A5C1QL88)
